# Autophagy - yeast - Aspergillus fumigatus
KEGG pathway afm04138
Organism: Aspergillus fumigatus (Eukaryotes > Fungi > Ascomycetes > Eurotiomycetes)
Genes are placed on KEGG's reference pathway by orthology. The organism may not use every step.
Class: Cellular Processes > Transport and catabolism

Autophagy is a non-selective and bulk intracellular degradation system of eukaryotic cells and is highly conserved from yeast to human. In this process, the double-membrane vesicle, known as autophagosome, is formed and sequesters organelles or portions of cytosol. The autophagosome is subsequently fused with the vacuole for breakdown by resident hydrolases, and the resulting metabolites are delivered for reuse. In yeast, nutrient withdrawal is the primary stimulus that induces autophagy. Autophagy plays a central role in normal development and cell homeostasis of yeast.

Interactions and regulation (reference wiring, genes placed by orthology):
* Key: -> activation, -| inhibition, => induced expression, =| repressed expression, --- binding, -+- dissociation, ..> indirect effect, -/- lost interaction, ... state change.
* AFUA_2G07770 [KRAS]/AFUA_5G11230 [KRAS] -> AFUA_2G12200 [PKA]/AFUA_5G08570 [PKA]
* AFUA_2G12200 [PKA]/AFUA_5G08570 [PKA] -| AFUA_4G09050 [ULK2]; AFUA_2G04770 [ATG13] (phosphorylation, indirect effect)
* AFUA_2G04770 [ATG13] -> AFUA_6G12350 [ATG9]; AFUA_4G09050 [ULK2]; AFUA_2G14100 [ATG17]
* AFUA_4G09050 [ULK2] -> AFUA_6G12350 [ATG9]; AFUA_6G13200 [ATG2] (phosphorylation)
* AFUA_6G13200 [ATG2] -> AFUA_6G12350 [ATG9]; AFUA_5G11660 [WIPI1_2]
* AFUA_6G12350 [ATG9] --- AFUA_1G15250 [ATG27]; AFUA_3G11590 [ATG11]
* AFUA_6G12350 [ATG9] -> AFUA_5G11660 [WIPI1_2]
* AFUA_2G14100 [ATG17] -> AFUA_6G12350 [ATG9]
* AFUA_2G02510 [RAPTOR] --- AFUA_2G10270 [MTOR]
* AFUA_1G09560 [MLST8] --- AFUA_2G10270 [MTOR]
* the complex of AFUA_4G09050 [ULK2] + AFUA_2G01700 [SNF1] + AFUA_1G06920 [SAK1] -> AFUA_2G01700 [SNF1] (phosphorylation)
* AFUA_2G01700 [SNF1] -> AFUA_4G09050 [ULK2] (indirect effect)
* AFUA_1G13330 [ACTR2] group (AFUA_1G13330 [ACTR2], AFUA_5G11560 [ACTR3], AFUA_3G10700 [ARPC5], AFUA_6G02370 [ARPC4], AFUA_5G01860 [ARPC3], AFUA_6G06500 [ARPC1A_B], AFUA_1G02670 [ARPC2]) -> AFUA_3G11590 [ATG11]
* AFUA_1G11890 [SPT]/AFUA_6G00300 [SPT]/AFUA_6G12390 [SPT] -| the complex of AFUA_2G02510 [RAPTOR] + AFUA_2G10270 [MTOR] + AFUA_1G09560 [MLST8]
* the complex of AFUA_2G02510 [RAPTOR] + AFUA_2G10270 [MTOR] + AFUA_1G09560 [MLST8] -> AFUA_1G06400 [SCH9] (phosphorylation)
* the complex of AFUA_2G02510 [RAPTOR] + AFUA_2G10270 [MTOR] + AFUA_1G09560 [MLST8] -| AFUA_2G04770 [ATG13] (phosphorylation)
* AFUA_1G06400 [SCH9] -| AFUA_4G13720 [MAPK7]; AFUA_2G15010 [RIM15]
* AFUA_4G13720 [MAPK7] -| AFUA_2G12200 [PKA]/AFUA_5G08570 [PKA] (phosphorylation)
* the complex of AFUA_5G06750 [EIF2AK4] + AFUA_3G13480 [EIF2S1] + AFUA_2G02510 [RAPTOR] + AFUA_2G10270 [MTOR] + AFUA_1G09560 [MLST8] -| AFUA_5G06750 [EIF2AK4] (phosphorylation)
* AFUA_5G06750 [EIF2AK4] -> AFUA_3G13480 [EIF2S1] (phosphorylation)
* the complex of AFUA_5G11780 [IGBP1] + AFUA_2G02510 [RAPTOR] + AFUA_2G10270 [MTOR] + AFUA_1G09560 [MLST8] + AFUA_6G10830 [PPP2C] -> AFUA_5G11780 [IGBP1] (phosphorylation)
* AFUA_5G11780 [IGBP1] -> AFUA_6G10830 [PPP2C]
* AFUA_6G10830 [PPP2C] -| AFUA_4G09050 [ULK2] (dephosphorylation, indirect effect)
* AFUA_2G07540 [TIPRL] -| AFUA_5G11780 [IGBP1]
* AFUA_8G05170 [BECN] --- AFUA_5G08670 [PIK3C3]
* AFUA_5G08670 [PIK3C3] -> 1-Phosphatidyl-D-myo-inositol (phosphorylation)
* AFUA_5G11450 [IPMK] -| 1-Phosphatidyl-1D-myo-inositol 3-phosphate (indirect effect)
* 1-Phosphatidyl-1D-myo-inositol 3-phosphate -> AFUA_5G11660 [WIPI1_2]
* AFUA_6G11190 [PIK3R4] -> AFUA_5G08670 [PIK3C3]
* AFUA_1G05640 [MTMR6_7_8] -> 1-Phosphatidyl-1D-myo-inositol 3-phosphate (dephosphorylation)
* AFUA_5G13240 [IP6K] -| 1-Phosphatidyl-1D-myo-inositol 3-phosphate (indirect effect)
* AFUA_2G06250 [ATG7] -> AFUA_6G09165 [ATG12]; AFUA_1G07470 [GABARAP]
* AFUA_6G07040 [ATG5] --- AFUA_6G09165 [ATG12]
* the complex of AFUA_6G09165 [ATG12] + AFUA_6G07040 [ATG5] -> AFUA_1G07470 [GABARAP] (indirect effect)
* the complex of AFUA_6G09165 [ATG12] + AFUA_6G07040 [ATG5] -> AFUA_5G08170 [ATG3]
* AFUA_5G08170 [ATG3] -> AFUA_1G07470 [GABARAP]
* AFUA_3G05340 [ATG4] -> AFUA_1G07470 [GABARAP]
* AFUA_3G05340 [ATG4] -| the complex of Phosphatidylethanolamine + AFUA_1G07470 [GABARAP]

Genes:
* AFUA_2G07770: Ras small monomeric GTPase RasB [K07827]
* AFUA_5G11230: RAS small monomeric GTPase RasA [K07827]
* AFUA_2G12200: cAMP-dependent protein kinase catalytic subunit PkaC1 [K04345; EC 2.7.11.11]
* AFUA_5G08570: cAMP-dependent protein kinase catalytic subunit, putative [K04345; EC 2.7.11.11]
* AFUA_1G06920: serine/threonine protein kinase [K21157; EC 2.7.11.1]
* AFUA_2G01700: carbon catabolite derepressing protein kinase Snf1, putative [K12761; EC 2.7.11.1]
* AFUA_4G09050: serine/threonine protein kinase (Pdd7p) [K08269; EC 2.7.11.1]
* AFUA_2G04770: autophagy protein Atg13 [K08331]
* AFUA_2G14100: kinase activator (Atg17) [K08329]
* AFUA_6G12350: autophagy protein Apg9 [K17907]
* AFUA_6G13200: autophagy regulatory protein Atg2 [K17906]
* AFUA_5G11660: protein-vacuolar targeting protein Atg18 [K17908]
* AFUA_1G15250: autophagy protein Atg27 [K21141]
* AFUA_3G11590: Taz1-interacting factor 1 (TAF1) [K08330]
* AFUA_1G13330: Arp2/3 complex subunit (Arp2) [K17260]
* AFUA_5G11560: Arp2/3 complex subunit (Arp3) [K18584]
* AFUA_6G06500: actin-related protein 2/3 complex subunit 1A [K05757]
* AFUA_1G02670: ARP2/3 complex 34 kDa subunit [K05758]
* AFUA_5G01860: ARP2/3 complex subunit Arc18 [K05756]
* AFUA_6G02370: ARP2/3 complex 20 kDa subunit (p20-ARC) [K05755]
* AFUA_3G10700: Arp2/3 complex subunit Arc16 [K05754]
* AFUA_1G06400: cAMP-dependent protein kinase-like [K19800; EC 2.7.11.1]
* AFUA_4G13720: MAP kinase MpkA [K04464; EC 2.7.11.24]
* AFUA_1G11890: serine palmitoyltransferase 2 [K00654; EC 2.3.1.50]
* AFUA_6G00300: serine palmitoyltransferase 1 [K00654; EC 2.3.1.50]
* AFUA_6G12390: serine palmitoyl CoA transferase subunit LcbA [K00654; EC 2.3.1.50]
* AFUA_2G02510: TORC1 growth control complex subunit Kog1 [K07204]
* AFUA_2G10270: TOR pathway phosphatidylinositol 3-kinase TorA, putative [K07203; EC 2.7.11.1]
* AFUA_1G09560: protein transport protein (LST8) [K08266]
* AFUA_5G11780: TOR signalling pathway regulator (TapA) [K17606]
* AFUA_6G10830: protein phosphatase 2A catalytic subunit Pph21, putative [K04382; EC 3.1.3.16]
* AFUA_2G07540: TOR signalling pathway protein TipA [K17607]
* AFUA_2G15010: serine threonine protein kinase [K12767; EC 2.7.11.36]
* AFUA_5G06750: protein kinase (Gcn2) [K16196; EC 2.7.11.1]
* AFUA_3G13480: translation initiation factor 2 alpha subunit [K03237]
* AFUA_6G02020: G1/S-specific cyclin Pcl5 [K21197]
* AFUA_1G07470: autophagic death protein Aut7/IDI-7 [K08341]
* AFUA_8G05170: autophagy protein Apg6 [K08334]
* AFUA_6G11190: protein kinase (VPS15) [K08333; EC 2.7.11.1]
* AFUA_5G08670: phosphoinositide 3-kinase [K00914; EC 2.7.1.137]
* AFUA_5G11450: arginine metabolism regulation protein iii [K00915; EC 2.7.1.140, 2.7.1.151]
* AFUA_5G13240: inositol hexaphosphate kinase KCS1 [K07756; EC 2.7.4.21]
* AFUA_1G05640: protein phosphatase [K18083; EC 3.1.3.64, 3.1.3.95]
* AFUA_6G09165: autophagy protein Apg12 [K08336]
* AFUA_2G06250: autophagy ubiquitin-activating enzyme ApgG [K08337]
* AFUA_6G07040: autophagy protein Apg5 [K08339]
* AFUA_5G08170: autophagocytosis protein Aut1 [K08343]
* AFUA_3G05340: autophagy cysteine endopeptidase Atg4 [K08342; EC 3.4.22.-]
* AFUA_2G02610: SNARE complex subunit (Vam7) [K08502]
* AFUA_4G10710: vesicle transport v-snare protein [K08493]
* AFUA_4G09520: SNARE protein Ykt6 [K08516]
* AFUA_3G12510: vesicular fusion ATPase [K06027; EC 3.6.4.6]
* AFUA_2G12870: vesicular-fusion protein sec17 [K15296]
* AFUA_5G12130: Rab small monomeric GTPase Rab7 [K07897; EC 3.6.5.2]
* AFUA_2G05010: hypothetical protein [K20195]
* AFUA_6G10410: vacuolar protein sorting protein (VPS11) [K20179]
* AFUA_5G13600: vacuolar protein sorting vps16 [K20180]
* AFUA_5G06450: vacuolar protein sorting protein DigA [K20181]
* AFUA_2G13750: vacuolar sorting protein [K20182]
* AFUA_1G14260: TGF beta receptor associated protein 1 [K20177]
* AFUA_1G05280: Golgi complex component (Vps8) [K20178]
* AFUA_7G05790: vacuolar morphogenesis protein AvaB [K20183]
* AFUA_3G11200: vacuolar assembly protein [K20184]
* AFUA_6G04870: vacuolar protein sorting-associated protein VpsB [K12479]
* AFUA_3G11400: aspartic endopeptidase Pep2 [K01381; EC 3.4.23.25]
* AFUA_2G10900: autophagy related lipase Atg15 [K17900; EC 3.1.1.3]
* AFUA_2G06170: autophagy protein Atg22 [K06902]
* AFUA_2G15370: MFS transporter family protein [K06902]
* AFUA_2G00310: amino acid transporter [K14209]
* AFUA_4G07760: amino acid transporter [K14209]

Compounds on the reference map, across all species:
Phosphatidylethanolamine; 1-Phosphatidyl-D-myo-inositol; 1-Phosphatidyl-1D-myo-inositol 3-phosphate
